Organism: Flavobacterium franklandianum. Proteins placed by automatic annotation (unreviewed entries).

Sub-pathway: glycine from L-serine
Step 1 of 1: glycine hydroxymethyltransferase (EC 2.1.2.1). Genes: glyA (FNW17_07075, A0A553CM79)
  (6R)-5,10-methylene-5,6,7,8-tetrahydrofolate + glycine + H2O = (6S)-5,6,7,8-tetrahydrofolate + L-serine [RHEA:15481]

Pathway: glycine biosynthesis (amino-acid biosynthesis) in Flavobacterium franklandianum.
